Organism: Tateyamaria omphalii. Proteins placed by automatic annotation (unreviewed entries).

Member: glycine hydroxymethyltransferase (EC 2.1.2.1); D-alanine 2-hydroxymethyltransferase (EC 2.1.2.7). Genes: glyA (BWR18_03015, A0A1P8MS36)
  (6R)-5,10-methylene-5,6,7,8-tetrahydrofolate + glycine + H2O = (6S)-5,6,7,8-tetrahydrofolate + L-serine [RHEA:15481]
  (6R)-5,10-methylene-5,6,7,8-tetrahydrofolate + D-alanine + H2O = 2-methylserine + (6S)-5,6,7,8-tetrahydrofolate [RHEA:10064]
Member: methylenetetrahydrofolate reductase (NADH) (EC 1.5.1.54); methylenetetrahydrofolate reductase [NAD(P)H] (EC 1.5.1.20). Genes: metF (BWR18_09840, A0A1P8MVC2)
  (6S)-5-methyl-5,6,7,8-tetrahydrofolate + NAD(+) = (6R)-5,10-methylene-5,6,7,8-tetrahydrofolate + NADH + H(+) [RHEA:19821]
Member: formate--tetrahydrofolate ligase (EC 6.3.4.3). Genes: fhs (BWR18_10695, A0A1P8MVJ7)
  (6S)-5,6,7,8-tetrahydrofolate + formate + ATP = (6R)-10-formyltetrahydrofolate + ADP + phosphate [RHEA:20221]
Member: methylenetetrahydrofolate dehydrogenase (NADP(+)) (EC 1.5.1.5); methenyltetrahydrofolate cyclohydrolase (EC 3.5.4.9). Genes: folD (BWR18_10685, A0A1P8MVR4)
  (6R)-5,10-methylene-5,6,7,8-tetrahydrofolate + NADP(+) = (6R)-5,10-methenyltetrahydrofolate + NADPH [RHEA:22812]
  (6R)-5,10-methenyltetrahydrofolate + H2O = (6R)-10-formyltetrahydrofolate + H(+) [RHEA:23700]

Pathway: tetrahydrofolate interconversion (one-carbon metabolism) in Tateyamaria omphalii.
